1,6-anhydro-N-acetylmuramate degradation in Pontibacterium sinense

Class: Amino-sugar metabolism. Proteins placed by automatic annotation (unreviewed entries).

Member: anhydro-N-acetylmuramic acid kinase (EC 2.7.1.170). Genes: anmK (IOQ59_18695, A0A8J7FGI1)
  1,6-anhydro-N-acetyl-beta-muramate + ATP + H2O = N-acetyl-D-muramate 6-phosphate + ADP + H(+) [RHEA:24952]
